Pathway: Phosphotransferase system (PTS) - Kingella potus
KEGG pathway kpot02060
Organism: Kingella potus (Prokaryotes > Bacteria > Betaproteobacteria > Kingella)
Genes are placed on KEGG's reference pathway by orthology. The organism may not use every step.
Class: Environmental Information Processing > Membrane transport

## Interactions and regulation (reference wiring, genes placed by orthology)
* Nitrogen is linked to ptsN (relation type not given).

## Genes
* LVJ84_01935: HPr family phosphocarrier protein [K02784]
* ptsN (LVJ84_04115): PTS IIA-like nitrogen regulatory protein PtsN [K02806; EC 2.7.1.-]
